Organism: Allium sativum
Source: MapMan bin assignment (PLAZA 5.0)

Genes assigned to this bin (13):
Asa0G05650, Asa2G00770, Asa2G06674, Asa3G02771, Asa3G03846, Asa5G00880, Asa5G04216, Asa5G04357, Asa6G00592, Asa8G02123, Asa8G02676, Asa8G03016, Asa8G03469

MapMan bin: RNA biosynthesis > transcriptional regulation > C2C2 transcription factor superfamily > transcription factor (BBX-CO)
Identifier: 15.5.1.2
Parent bin: RNA biosynthesis > transcriptional regulation > C2C2 transcription factor superfamily
